# Glycerophospholipid metabolism - Aedes aegypti (yellow fever mosquito)
KEGG pathway aag00564
Organism: Aedes aegypti (yellow fever mosquito) (Eukaryotes > Animals > Insects > Diptera)
Projected from a reference pathway through KEGG orthologs, so not all of it need apply to this organism.
Class: Metabolism > Lipid metabolism

Phosphatidylcholine (PC) biosynthesis, choline => PC (module M00090, complete in this genome):
1. Choline => Choline phosphate. ATP + Choline <=> ADP + Choline phosphate (R01021, EC 2.7.1.32). Catalysed by choline/ethanolamine kinase: 5571143.
2. Choline phosphate => CDP-choline. CTP + Choline phosphate <=> Diphosphate + CDP-choline (R01890, EC 2.7.7.15). Catalysed by choline-phosphate cytidylyltransferase: 5575011.
3. CDP-choline => Phosphatidylcholine. CDP-choline + 1,2-Diacyl-sn-glycerol <=> CMP + Phosphatidylcholine (R01321, EC 2.7.8.2). Catalysed by choline/ethanolamine phosphotransferase: bbc (5564361).

Phosphatidylethanolamine (PE) biosynthesis, ethanolamine => PE (module M00092, complete in this genome):
1. Ethanolamine => Ethanolamine phosphate. ATP + Ethanolamine <=> ADP + Ethanolamine phosphate (R01468, EC 2.7.1.82). Catalysed by ethanolamine kinase: eas (5572377); choline/ethanolamine kinase: 5571143.
2. Ethanolamine phosphate => CDP-ethanolamine. CTP + Ethanolamine phosphate <=> Diphosphate + CDP-ethanolamine (R02038, EC 2.7.7.14). Catalysed by ethanolamine-phosphate cytidylyltransferase: Pect (5566800).
3. CDP-ethanolamine => Phosphatidylethanolamine. CDP-ethanolamine + 1,2-Diacyl-sn-glycerol <=> CMP + Phosphatidylethanolamine (R02057, EC 2.7.8.1). Catalysed by ethanolaminephosphotransferase: 5568233, 5570917; choline/ethanolamine phosphotransferase: bbc.

Phosphatidylethanolamine (PE) biosynthesis, PA => PS => PE (module M00093, partly present):
1. Phosphatidate => CDP-diacylglycerol. CTP + Phosphatidate <=> Diphosphate + CDP-diacylglycerol (R01799, EC 2.7.7.41). Catalysed by phosphatidate cytidylyltransferase: Cds (5573011).
2. CDP-diacylglycerol => Phosphatidylserine. Reaction R01800. No gene is listed for this step.
3. Phosphatidylserine => Phosphatidylethanolamine. Phosphatidylserine <=> Phosphatidylethanolamine + CO2 (R02055, EC 4.1.1.65). Catalysed by phosphatidylserine decarboxylase: Pisd (5573048).

Further reactions:
- Choline => Acetylcholine. Acetyl-CoA + Choline <=> CoA + Acetylcholine (R01023, EC 2.3.1.6). Catalysed by choline O-acetyltransferase: ChAT (5573378).
- Acetylcholine => Choline. Acetylcholine + H2O <=> Choline + Acetate (R01026, EC 3.1.1.7). Catalysed by acetylcholinesterase: 23687973, 5564575, 5566024, 5566033, 5567217, 5574466, 5574468, 5574470, 5574471, 5575613, 5575867, 5578456.
- Phosphatidylcholine => Phosphatidate. Phosphatidylcholine + H2O <=> Phosphatidate + Choline (R01310, EC 3.1.4.4). Catalysed by phospholipase D3/4: 5578775.
- Phosphatidate => 1,2-Diacyl-sn-glycerol. Phosphatidate + H2O <=> 1,2-Diacyl-sn-glycerol + Orthophosphate (R02239, EC 3.1.3.4). Catalysed by phospholipid phosphatase: 5568635, 5568636, 5569026; phosphatidate phosphatase LPIN: Lpin (5566142); diacylglycerol diphosphate phosphatase / phosphatidate phosphatase: 5578011.
- 1,2-Diacyl-sn-glycerol => Phosphatidate. ATP + 1,2-Diacyl-sn-glycerol <=> ADP + Phosphatidate (R02240, EC 2.7.1.107). Catalysed by diacylglycerol kinase (ATP): 110678814, 110681517, Dgkepsilon (5575244), Dgk (5575250), 5575779, rdgA (5578809).
- Phosphatidylcholine => 1-Acyl-sn-glycero-3-phosphocholine. Phosphatidylcholine + H2O <=> 1-Acyl-sn-glycero-3-phosphocholine + Fatty acid (R01315, EC 3.1.1.4). Catalysed by secretory phospholipase A2: 110677841, 5563762, 5568409, GIIIspla2 (5571127), 5572250, 5578548, GXIVsPLA2 (5579046); calcium-independent phospholipase A2: iPLA2-VIA (5576852).
- 1-Acyl-sn-glycero-3-phosphocholine => Phosphatidylcholine. Acyl-CoA + 1-Acyl-sn-glycero-3-phosphocholine <=> CoA + Phosphatidylcholine (R01318, EC 2.3.1.23). Catalysed by lysophosphatidylcholine acyltransferase / lyso-PAF acetyltransferase: LPCAT (5570702); lysophospholipid acyltransferase 5: nes (5566703).
- 1-Acyl-sn-glycero-3-phosphocholine => sn-Glycero-3-phosphocholine. 1-Acyl-sn-glycero-3-phosphocholine + H2O <=> sn-Glycero-3-phosphocholine + Fatty acid (R02746, EC 3.1.1.5). Catalysed by lysophospholipase III: 5577432; lysophospholipid hydrolase: sws (5578658).
- sn-Glycero-3-phosphocholine => sn-Glycerol 3-phosphate + Choline. sn-Glycero-3-phosphocholine + H2O <=> Choline + sn-Glycerol 3-phosphate (R01030, EC 3.1.4.2). Catalysed by glycerophosphocholine phosphodiesterase GPCPD1: 5564200.
- sn-Glycerol 3-phosphate <=> Glycerone phosphate. sn-Glycerol 3-phosphate + NAD+ <=> Glycerone phosphate + NADH + H+ (R00842, EC 1.1.1.8). Catalysed by glycerol-3-phosphate dehydrogenase (NAD+): Gpdh1 (5571293).
- Glycerone phosphate => Acylglycerone phosphate. Acyl-CoA + Glycerone phosphate <=> CoA + Acylglycerone phosphate (R01013, EC 2.3.1.42). Catalysed by glyceronephosphate O-acyltransferase: Dhap-at (5576748).
- 1-Acyl-sn-glycerol 3-phosphate => Phosphatidate. Phosphatidate + CoA <=> 1-Acyl-sn-glycerol 3-phosphate + Acyl-CoA (R02241, EC 2.3.1.51). Catalysed by lysophosphatidate acyltransferase: 5567820, 5575519, 5575521; lysophospholipid acyltransferase 1/2: oys (5574290); lysophosphatidic acid acyltransferase / lysophosphatidylinositol acyltransferase: 5573302.
- sn-Glycerol 3-phosphate <=> Glycerone phosphate. sn-Glycerol 3-phosphate + FAD <=> Glycerone phosphate + FADH2 (R00848, EC 1.1.5.3). Catalysed by glycerol-3-phosphate dehydrogenase: Gpo1 (5579187).
- sn-Glycerol 3-phosphate => 1-Acyl-sn-glycerol 3-phosphate. sn-Glycerol 3-phosphate + Acyl-CoA <=> 1-Acyl-sn-glycerol 3-phosphate + CoA (R00851, EC 2.3.1.15). Catalysed by glycerol-3-phosphate O-acyltransferase 1/2: 110681103, 110681520, 5568724; glycerol-3-phosphate O-acyltransferase 3/4: Gpat4 (110679163), 5577359.
- Phosphatidylcholine => Phosphatidylserine. Phosphatidylcholine + L-Serine <=> Phosphatidylserine + Choline (R07377). Catalysed by phosphatidylserine synthase 1: l(3)77CDf (5570581).
- 2-Acyl-sn-glycero-3-phosphocholine => sn-Glycero-3-phosphocholine. 2-Acyl-sn-glycero-3-phosphocholine + H2O <=> sn-Glycero-3-phosphocholine + Fatty acid (R02747, EC 3.1.1.5). Catalysed by lysophospholipase II: Apt1 (5572119); lysophospholipid hydrolase: sws.
- Phosphatidylethanolamine => Phosphatidate. Phosphatidylethanolamine + H2O <=> Ethanolamine + Phosphatidate (R02051, EC 3.1.4.4). Catalysed by phospholipase D3/4: 5578775.
- Phosphatidylethanolamine => Ethanolamine phosphate + 1,2-Diacyl-sn-glycerol. Phosphatidylethanolamine + H2O <=> 1,2-Diacyl-sn-glycerol + Ethanolamine phosphate (R02052, EC 3.1.4.62). Catalysed by sphingomyelin synthase / ceramide phosphoethanolamine synthase / phosphatidylethanolamine phospholipase C: 5565303; ceramide phosphoethanolamine synthase / phosphatidylethanolamine phospholipase C: SMSr (5570327).
- Ethanolamine phosphate => Acetaldehyde. Ethanolamine phosphate + H2O <=> Acetaldehyde + Ammonia + Orthophosphate (R00748, EC 4.2.3.2). Catalysed by ethanolamine-phosphate phospho-lyase: 5576312.
- Phosphatidylethanolamine => 1-Acyl-sn-glycero-3-phosphoethanolamine. Phosphatidylethanolamine + H2O <=> 1-Acyl-sn-glycero-3-phosphoethanolamine + Fatty acid (R02053, EC 3.1.1.4). Catalysed by secretory phospholipase A2: 110677841, 5563762, 5568409, GIIIspla2, 5572250, 5578548, GXIVsPLA2; calcium-independent phospholipase A2: iPLA2-VIA.
- 1-Acyl-sn-glycero-3-phosphoethanolamine => sn-Glycero-3-phosphoethanolamine. 1-Acyl-sn-glycero-3-phosphoethanolamine + H2O <=> Fatty acid + sn-Glycero-3-phosphoethanolamine (R03416, EC 3.1.1.5). Catalysed by lysophospholipid hydrolase: sws.
- sn-Glycero-3-phosphoethanolamine => Ethanolamine + sn-Glycerol 3-phosphate. sn-Glycero-3-phosphoethanolamine + H2O <=> Ethanolamine + sn-Glycerol 3-phosphate (R01470, EC 3.1.4.2). Catalysed by glycerophosphocholine phosphodiesterase GPCPD1: 5564200.
- 1-Acyl-sn-glycero-3-phosphoethanolamine => Phosphatidylethanolamine. Phosphatidylethanolamine + CoA <=> 1-Acyl-sn-glycero-3-phosphoethanolamine + Acyl-CoA (R04480, EC 2.3.1.23). Catalysed by lysophospholipid acyltransferase 5: nes; lysophospholipid acyltransferase 1/2: oys.
- 2-Acyl-sn-glycero-3-phosphoethanolamine => sn-Glycero-3-phosphoethanolamine. 2-Acyl-sn-glycero-3-phosphoethanolamine + H2O <=> Fatty acid + sn-Glycero-3-phosphoethanolamine (R03417, EC 3.1.1.5). Catalysed by lysophospholipase II: Apt1; lysophospholipid hydrolase: sws.
- CDP-diacylglycerol => Phosphatidylglycerophosphate. CDP-diacylglycerol + sn-Glycerol 3-phosphate <=> CMP + Phosphatidylglycerophosphate (R01801, EC 2.7.8.5). Catalysed by CDP-diacylglycerol---glycerol-3-phosphate 3-phosphatidyltransferase: PGS1 (5565704).
- CDP-diacylglycerol + Phosphatidylglycerol => Cardiolipin. Phosphatidylglycerol + CDP-diacylglycerol <=> Cardiolipin + CMP (R02030, EC 2.7.8.41). Catalysed by cardiolipin synthase (CMP-forming): CLS (5563880).
- Monolysocardiolipin => Cardiolipin. Acyl-CoA + Monolysocardiolipin <=> CoA + Cardiolipin (R09037, EC 2.3.1.-). Catalysed by monolysocardiolipin acyltransferase: Taz (5571286).
- CDP-diacylglycerol => 1-Phosphatidyl-D-myo-inositol. CDP-diacylglycerol + myo-Inositol <=> CMP + 1-Phosphatidyl-D-myo-inositol (R01802, EC 2.7.8.11). Catalysed by CDP-diacylglycerol--inositol 3-phosphatidyltransferase: Pis (5563812).
- 1-Acylglycerophosphoinositol => 1-Phosphatidyl-D-myo-inositol. Acyl-CoA + 1-Acylglycerophosphoinositol <=> CoA + 1-Phosphatidyl-D-myo-inositol (R09034, EC 2.3.1.-). Catalysed by lysophospholipid acyltransferase 7: frj (5566805); lysophosphatidic acid acyltransferase / lysophosphatidylinositol acyltransferase: 5573302.
- 1-Acyl-sn-glycero-3-phosphoserine => Phosphatidylserine. Acyl-CoA + 1-Acyl-sn-glycero-3-phosphoserine <=> CoA + Phosphatidylserine (R09035, EC 2.3.1.-). Catalysed by lysophospholipid acyltransferase 5: nes; lysophospholipid acyltransferase 1/2: oys.
- 1-Acyl-sn-glycero-3-phosphoglycerol => Phosphatidylglycerol. Acyl-CoA + 1-Acyl-sn-glycero-3-phosphoglycerol <=> CoA + Phosphatidylglycerol (R09036, EC 2.3.1.-). Catalysed by lysophosphatidylcholine acyltransferase / lyso-PAF acetyltransferase: LPCAT; lysophosphatidylglycerol acyltransferase 1: 5567858.

Compounds on the reference map, across all species:
Acyl-CoA; L-Serine; Acetaldehyde; sn-Glycerol 3-phosphate; Glycerone phosphate; Choline; Phosphatidylcholine; Ethanolamine; CDP-diacylglycerol; CDP-choline; Phosphatidylglycerol; Ethanolamine phosphate; Phosphatidylethanolamine; Phosphatidate; CDP-glycerol; CDP-ethanolamine; Choline phosphate; sn-Glycerol 1-phosphate; 1,2-Diacyl-sn-glycerol; sn-Glycero-3-phosphocholine; 1-Acyl-sn-glycerol 3-phosphate; 1-Phosphatidyl-D-myo-inositol; N-Methylethanolamine phosphate; sn-Glycero-3-phosphoethanolamine; Phosphatidyl-N-methylethanolamine; Acetylcholine; Phosphatidylserine; Acylglycerone phosphate; 1-Acylglycerophosphoinositol; L-Serine-phosphoethanolamine; Phosphatidylglycerophosphate; 2-Acyl-sn-glycerol 3-phosphate; 1-Acyl-sn-glycero-3-phosphocholine; 2-Acyl-sn-glycero-3-phosphocholine; Phosphatidyl-N-dimethylethanolamine; 1-Acyl-sn-glycero-3-phosphoethanolamine; 3-(O-Geranylgeranyl)-sn-glycerol 1-phosphate; 2,3-Bis-(O-geranylgeranyl)-sn-glycerol 1-phosphate; 2-Acyl-sn-glycero-3-phosphoethanolamine; 2-Acyl-sn-glycero-3-phosphoserine; Aminoacyl-phosphatidylglycerol; Cardiolipin; Triethanolamine; Diethanolamine; Phosphodimethylethanolamine; CDP-2,3-bis-(O-geranylgeranyl)-sn-glycerol; 1-Acyl-sn-glycero-3-phosphoserine; 1-Acyl-sn-glycero-3-phosphoglycerol; Monolysocardiolipin; Diacylglycerylhomoserine; Diacylglyceryl-N,N,N-trimethylhomoserine; 2,3-Bis-(O-geranylgeranyl)-sn-glycero-1-phospho-L-serine; 2,3-Bis-(O-phytanyl)-sn-glycerol 1-phosphate; Heptaprenylglyceryl phosphate; Heptaprenylglycerol; Diacetylheptaprenylglycerol

Modules complete in this genome:
- Phosphatidylcholine (PC) biosynthesis, choline => PC (M00090)
- Phosphatidylethanolamine (PE) biosynthesis, ethanolamine => PE (M00092)

Related pathways:
- Glycolysis / Gluconeogenesis; Glycine, serine and threonine metabolism; Glycerolipid metabolism; Inositol phosphate metabolism; Glycosylphosphatidylinositol (GPI)-anchor biosynthesis; Ether lipid metabolism; Pyruvate metabolism
